Path2Models BMID000000141055: Benzoxazinoid biosynthesis
Organism: Glycine max
1 reaction and 2 genes.
The model assigns no subsystems; reactions are grouped by the KEGG pathway of their KEGG reaction, so a group may be only a fragment of its pathway. Arrows are two-way because the pipeline did not curate directions.

1. (1S,2R)-1-C-(indol-3-yl)glycerol 3-phosphate D-glyceraldehyde-3-phosphate-lyase (MNXR5141_i), EC 4.1.2.8, 4.2.1.20
   indole + D-glyceraldehyde 3-phosphate <-> (1S,2R)-1-C-(indol-3-yl)glycerol 3-phosphate(2-)  (intracellular)
   Genes: LOC100808400 or TSA

Genes: LOC100808400, TSA